# Pentose and glucuronate interconversions - Enterococcus thailandicus
KEGG pathway eth00040
Organism: Enterococcus thailandicus (Prokaryotes > Bacteria > Bacilli > Enterococcus)
Derived from the reference map by orthology, which does not show that the pathway is active here.
Class: Metabolism > Carbohydrate metabolism

Reactions:
  D-Xylulose <=> D-Xylulose 5-phosphate. ATP + D-Xylulose <=> ADP + D-Xylulose 5-phosphate (R01639, EC 2.7.1.17). Catalysed by xylulokinase: xylB (CK496_01705).
  D-Glucose 1-phosphate => UDP-glucose. UTP + D-Glucose 1-phosphate <=> Diphosphate + UDP-glucose (R00289, EC 2.7.7.9). Catalysed by UTP--glucose-1-phosphate uridylyltransferase: galU (CK496_03160), galU (CK496_09685).
  D-Glucuronate <=> D-Fructuronate (R01482, EC 5.3.1.12). Catalysed by glucuronate isomerase: CK496_08975.
  D-Mannonate <=> 2-Dehydro-3-deoxy-D-gluconate. D-Mannonate <=> 2-Dehydro-3-deoxy-D-gluconate + H2O (R05606, EC 4.2.1.8). Catalysed by mannonate dehydratase: uxuA (CK496_08980), uxuA (CK496_10235); mannonate dehydratase: CK496_01270.
  D-Galacturonate <=> D-Tagaturonate (R01983, EC 5.3.1.12). Catalysed by glucuronate isomerase: CK496_08975.
  D-Xylulose <=> D-Lyxose (R01898, EC 5.3.1.15). Catalysed by D-lyxose ketol-isomerase: CK496_02130.
  5-Dehydro-4-deoxy-D-glucuronate <=> (4S)-4,6-Dihydroxy-2,5-dioxohexanoate (R04383, EC 5.3.1.17). Catalysed by 4-deoxy-L-threo-5-hexosulose-uronate ketol-isomerase: CK496_01020.
  D-Ribulose 5-phosphate <=> D-Xylulose 5-phosphate (R01529, EC 5.1.3.1). Catalysed by ribulose-phosphate 3-epimerase: CK496_11695.
